Purine and Pyrimidine Biosynthesis in Suttonella ornithocola CCUG 49457
Subsystem of EMBL GEMs Suttonella ornithocola CCUG 49457, a genome-scale metabolic model of Suttonella ornithocola CCUG 49457. It holds 22 reactions and 18 genes.
The model file names no subsystems; reactions are grouped by the subsystem or pathway that their identifiers have in BiGG, VMH, KEGG or MetaCyc, so a group may be only a fragment of its pathway.

1. Adenylosuccinate synthase, EC 6.3.4.4
   L-Aspartate + GTP + IMP → N6-(1,2-Dicarboxyethyl)-AMP + GDP + 2 H+ + Phosphate  (cytosol)
   Genes: WP_072575488.1

2. Adenylsuccinate lyase, EC 4.3.2.2
   N6-(1,2-Dicarboxyethyl)-AMP ⇌ AMP + Fumarate  (cytosol)
   Genes: WP_072576414.1

3. Adenylosuccinate lyase, EC 4.3.2.2
   (S)-2-[5-Amino-1-(5-phospho-D-ribosyl)imidazole-4-carboxamido]succinate ⇌ 5-Amino-1-(5-Phospho-D-ribosyl)imidazole-4-carboxamide + Fumarate  (cytosol)
   Genes: WP_072576414.1

4. Phosphoribosylaminoimidazolecarboxamide formyltransferase, EC 2.1.2.3
   10-Formyltetrahydrofolate + 5-Amino-1-(5-Phospho-D-ribosyl)imidazole-4-carboxamide ⇌ 5-Formamido-1-(5-phospho-D-ribosyl)imidazole-4-carboxamide + 5,6,7,8-Tetrahydrofolate  (cytosol)
   Genes: WP_072575938.1

5. IMP cyclohydrolase, EC 3.5.4.10
   H2O + IMP ⇌ 5-Formamido-1-(5-phospho-D-ribosyl)imidazole-4-carboxamide  (cytosol)
   Genes: WP_072575938.1

6. Phosphoribosylglycinamide formyltransferase, EC 2.1.2.2
   10-Formyltetrahydrofolate + N1-(5-Phospho-D-ribosyl)glycinamide ⇌ N2-Formyl-N1-(5-phospho-D-ribosyl)glycinamide + H+ + 5,6,7,8-Tetrahydrofolate  (cytosol)
   Genes: WP_072576073.1

7. Phosphoribosylformylglycinamidine synthase, EC 6.3.5.3
   ATP + N2-Formyl-N1-(5-phospho-D-ribosyl)glycinamide + L-Glutamine + H2O → ADP + 2-(Formamido)-N1-(5-phospho-D-ribosyl)acetamidine + L-Glutamate + H+ + Phosphate  (cytosol)
   Genes: WP_072575900.1

8. Phosphoribosylaminoimidazole synthase, EC 6.3.3.1
   ATP + 2-(Formamido)-N1-(5-phospho-D-ribosyl)acetamidine → ADP + 5-amino-1-(5-phospho-D-ribosyl)imidazole + 2 H+ + Phosphate  (cytosol)
   Genes: WP_072575897.1

9. Aspartate carbamoyltransferase, EC 2.1.3.2
   L-Aspartate + Carbamoyl phosphate → N-Carbamoyl-L-aspartate + H+ + Phosphate  (cytosol)
   Genes: WP_072576348.1

10. Dihydroorotase, EC 3.5.2.3
   (S)-Dihydroorotate + H2O ⇌ N-Carbamoyl-L-aspartate + H+  (cytosol)
   Genes: WP_072576348.1 or WP_072577318.1

11. CTP synthase (glutamine), EC 6.3.4.2
   ATP + L-Glutamine + H2O + UTP → ADP + CTP + L-Glutamate + 2 H+ + Phosphate  (cytosol)
   Genes: WP_072576793.1

12. Dihydoorotic acid dehydrogenase (quinone8)
   (S)-Dihydroorotate + Ubiquinone-8 → Orotate + Ubiquinol-8  (cytosol)
   Genes: WP_072576412.1

13. Orotate phosphoribosyltransferase, EC 2.4.2.10
   Orotidine 5'-phosphate + Diphosphate ⇌ Orotate + 5-Phospho-alpha-D-ribose 1-diphosphate  (cytosol)
   Genes: WP_072577357.1

14. Glutamine phosphoribosyldiphosphate amidotransferase, EC 2.4.2.14
   L-Glutamine + H2O + 5-Phospho-alpha-D-ribose 1-diphosphate → L-Glutamate + Diphosphate + 5-Phospho-beta-D-ribosylamine  (cytosol)
   Genes: WP_072576574.1

15. Phosphoribosylglycinamide synthase, EC 6.3.4.13
   ATP + Glycine + 5-Phospho-beta-D-ribosylamine ⇌ ADP + N1-(5-Phospho-D-ribosyl)glycinamide + H+ + Phosphate  (cytosol)
   Genes: WP_072576840.1

16. Dihydroorotic acid (menaquinone-8)
   (S)-Dihydroorotate + Menaquinone 8 → Menaquinol 8 + Orotate  (cytosol)
   Genes: WP_072576412.1

17. Dihydoorotic acid dehydrogenase  irreversible, EC 1.3.99.11
   (S)-Dihydroorotate + O2 → Hydrogen peroxide + Orotate  (cytosol)
   Genes: WP_072576412.1

18. IMP dehydrogenase, EC 1.1.1.205
   H2O + IMP + NAD+ → H+ + NADH + Xanthosine 5'-phosphate  (cytosol)
   Genes: WP_072576702.1

19. GMP synthase, EC 6.3.5.2
   ATP + Ammonium + Xanthosine 5'-phosphate → AMP + GMP + 2 H+ + Diphosphate  (cytosol)
   Genes: WP_072576384.1

20. GMP synthase, EC 6.3.5.2
   ATP + L-Glutamine + H2O + Xanthosine 5'-phosphate → AMP + L-Glutamate + GMP + 2 H+ + Diphosphate  (cytosol)
   Genes: WP_072576384.1 or WP_072576703.1

21. Orotidine-5'-phosphate decarboxylase, EC 4.1.1.23
   H+ + Orotidine 5'-phosphate → CO2 + UMP  (cytosol)
   Genes: WP_072575530.1

22. Phosphoribosylaminoimidazolesuccinocarboxamide synthase, EC 6.3.2.6
   5-amino-1-(5-phospho-D-ribosyl)imidazole-4-carboxylate + L-Aspartate + ATP → (S)-2-[5-Amino-1-(5-phospho-D-ribosyl)imidazole-4-carboxamido]succinate + ADP + H+ + Phosphate  (cytosol)
   Genes: WP_072575898.1

Genes: WP_072576414.1, WP_072575488.1, WP_072575938.1, WP_072576348.1, WP_072576793.1, WP_072576412.1, WP_072577318.1, WP_072576073.1, WP_072576574.1, WP_072576384.1, WP_072576703.1, WP_072576702.1, WP_072575530.1, WP_072577357.1, WP_072576840.1, WP_072575897.1, WP_072575898.1, WP_072575900.1